Organism: Streptomyces griseorubiginosus. Proteins placed by automatic annotation (unreviewed entries).

Sub-pathway: ppGpp from GTP
Step 1 of 2: GTP diphosphokinase (EC 2.7.6.5). Genes: AQJ54_26430 (A0A124HX75)
  GTP + ATP = guanosine 3'-diphosphate 5'-triphosphate + AMP [RHEA:22088]

Pathway: ppGpp biosynthesis (purine metabolism) in Streptomyces griseorubiginosus.
